Organism: Rattus norvegicus (translated from human by orthology)

Regulation collected from pathway and interaction resources:
1. Binding partners, no direction known: Prnp [Lit-BM-17, SPIKE; PMID 18482256]

Target: Ptrh1
Identifier: D3ZI43